# Tp1g12930 targets

Organism: Thellungiella parvula
Source: PlantRegMap
Method: promoter scan with the factor's binding motif, no further support

Genes with the motif in their promoter (683):
Tp1g00160, Tp1g00530, Tp1g00600, Tp1g00810, Tp1g01140, Tp1g01450, Tp1g01460, Tp1g01890, Tp1g03080, Tp1g03360, Tp1g03860, Tp1g04080, Tp1g04300, Tp1g04410, Tp1g05100, Tp1g05160, Tp1g05500, Tp1g05510, Tp1g05960, Tp1g06150, Tp1g06960, Tp1g07470, Tp1g08030, Tp1g08040, Tp1g08630,
Tp1g09270, Tp1g09480, Tp1g09820, Tp1g09830, Tp1g09840, Tp1g10480, Tp1g10490, Tp1g10550, Tp1g11130, Tp1g11620, Tp1g11810, Tp1g12510, Tp1g12830, Tp1g12960, Tp1g12970, Tp1g13020, Tp1g13130, Tp1g13160, Tp1g13460, Tp1g13520, Tp1g13630, Tp1g13840, Tp1g14470, Tp1g14610, Tp1g14940,
Tp1g14950, Tp1g14990, Tp1g15010, Tp1g15020, Tp1g15100, Tp1g15150, Tp1g15320, Tp1g15570, Tp1g15760, Tp1g16440, Tp1g16680, Tp1g17240, Tp1g17270, Tp1g17400, Tp1g17700, Tp1g18420, Tp1g18460, Tp1g18780, Tp1g19000, Tp1g19110, Tp1g19660, Tp1g20200, Tp1g21190, Tp1g21510, Tp1g22080,
Tp1g22880, Tp1g22950, Tp1g23410, Tp1g23500, Tp1g23840, Tp1g23980, Tp1g24450, Tp1g24650, Tp1g24690, Tp1g24700, Tp1g25200, Tp1g25250, Tp1g25330, Tp1g25340, Tp1g25570, Tp1g26500, Tp1g26640, Tp1g27010, Tp1g27760, Tp1g28140, Tp1g28350, Tp1g28360, Tp1g29300, Tp1g29370, Tp1g29550,
Tp1g31140, Tp1g31270, Tp1g31440, Tp1g32320, Tp1g32600, Tp1g32730, Tp1g33390, Tp1g33790, Tp1g34160, Tp1g34670, Tp1g34850, Tp1g34900, Tp1g35130, Tp1g35180, Tp1g35470, Tp1g36610, Tp1g36770, Tp1g36880, Tp1g37700, Tp1g38580, Tp1g39050, Tp1g39110, Tp1g39770, Tp1g39990, Tp1g40070,
Tp1g41180, Tp1g41680, Tp1g41700, Tp1g41720, Tp2g00770, Tp2g01320, Tp2g01470, Tp2g01580, Tp2g02520, Tp2g02730, Tp2g02960, Tp2g03130, Tp2g04750, Tp2g05190, Tp2g05470, Tp2g05940, Tp2g06270, Tp2g06560, Tp2g06890, Tp2g07110, Tp2g07500, Tp2g07540, Tp2g08120, Tp2g09620, Tp2g10000,
Tp2g12040, Tp2g13180, Tp2g13400, Tp2g13820, Tp2g14030, Tp2g14240, Tp2g14530, Tp2g15090, Tp2g15100, Tp2g15200, Tp2g16140, Tp2g16710, Tp2g16740, Tp2g16850, Tp2g17730, Tp2g17780, Tp2g18070, Tp2g18620, Tp2g18700, Tp2g18940, Tp2g18950, Tp2g19410, Tp2g19470, Tp2g19860, Tp2g19990,
Tp2g20040, Tp2g20360, Tp2g20420, Tp2g21600, Tp2g21750, Tp2g22050, Tp2g22070, Tp2g22820, Tp2g22860, Tp2g22900, Tp2g23230, Tp2g23460, Tp2g23580, Tp2g23980, Tp2g24230, Tp2g24380, Tp2g24790, Tp2g24880, Tp2g25140, Tp2g25390, Tp2g25460, Tp2g25490, Tp2g25620, Tp2g26020, Tp2g26920,
Tp2g27070, Tp2g27550, Tp2g27750, Tp2g27780, Tp2g28610, Tp2g29340, Tp2g29950, Tp2g30080, Tp2g30410, Tp2g30420, Tp2g30610, Tp3g00340, Tp3g00400, Tp3g00780, Tp3g01380, Tp3g01780, Tp3g01910, Tp3g02330, Tp3g02830, Tp3g02850, Tp3g03430, Tp3g03440, Tp3g04130, Tp3g04500, Tp3g04510,
Tp3g04550, Tp3g05590, Tp3g05730, Tp3g06250, Tp3g06410, Tp3g06500, Tp3g06760, Tp3g06830, Tp3g06840, Tp3g06850, Tp3g07140, Tp3g07190, Tp3g07200, Tp3g07420, Tp3g07530, Tp3g07750, Tp3g07900, Tp3g08060, Tp3g08070, Tp3g08630, Tp3g08810, Tp3g09110, Tp3g09970, Tp3g09990, Tp3g10610,
Tp3g11430, Tp3g11740, Tp3g12010, Tp3g12410, Tp3g12480, Tp3g13460, Tp3g13470, Tp3g14060, Tp3g14540, Tp3g14820, Tp3g14830, Tp3g14870, Tp3g14880, Tp3g14920, Tp3g14970, Tp3g15370, Tp3g15520, Tp3g15760, Tp3g16550, Tp3g16620, Tp3g16780, Tp3g17070, Tp3g17180, Tp3g17550, Tp3g17670,
Tp3g17680, Tp3g17910, Tp3g18000, Tp3g18060, Tp3g18090, Tp3g18490, Tp3g18760, Tp3g18900, Tp3g19280, Tp3g19430, Tp3g19650, Tp3g19680, Tp3g20120, Tp3g20660, Tp3g21340, Tp3g21850, Tp3g21980, Tp3g22290, Tp3g22640, Tp3g23040, Tp3g23060, Tp3g23150, Tp3g23210, Tp3g23730, Tp3g23980,
Tp3g24260, Tp3g24290, Tp3g24440, Tp3g24610, Tp3g27080, Tp3g27920, Tp3g28780, Tp3g29160, Tp3g29240, Tp3g29590, Tp3g30120, Tp3g30230, Tp3g30490, Tp3g30630, Tp3g30640, Tp3g31790, Tp3g31800, Tp3g32850, Tp3g33150, Tp3g33420, Tp4g00410, Tp4g00550, Tp4g00590, Tp4g00930, Tp4g01770,
Tp4g03950, Tp4g04100, Tp4g04130, Tp4g04310, Tp4g05180, Tp4g05360, Tp4g06200, Tp4g08370, Tp4g08430, Tp4g10870, Tp4g11000, Tp4g11250, Tp4g11270, Tp4g11640, Tp4g11830, Tp4g12000, Tp4g12190, Tp4g12750, Tp4g13120, Tp4g13350, Tp4g13460, Tp4g14140, Tp4g14320, Tp4g14690, Tp4g14700,
Tp4g14770, Tp4g15280, Tp4g15650, Tp4g15810, Tp4g16580, Tp4g16990, Tp4g17570, Tp4g17720, Tp4g17800, Tp4g17970, Tp4g18000, Tp4g18680, Tp4g19240, Tp4g19410, Tp4g19440, Tp4g19590, Tp4g19790, Tp4g19870, Tp4g20380, Tp4g20560, Tp4g20660, Tp4g21070, Tp4g21400, Tp4g22220, Tp4g22470,
Tp4g22760, Tp4g23590, Tp4g23920, Tp4g25200, Tp4g25910, Tp4g25990, Tp4g26410, Tp4g26530, Tp4g27030, Tp4g27070, Tp4g27140, Tp4g27750, Tp4g27760, Tp4g27810, Tp4g27900, Tp4g28080, Tp4g29080, Tp4g29430, Tp4g29650, Tp4g29760, Tp5g00210, Tp5g00220, Tp5g00320, Tp5g01310, Tp5g01510,
Tp5g02580, Tp5g03070, Tp5g03090, Tp5g03100, Tp5g03320, Tp5g03370, Tp5g04060, Tp5g04080, Tp5g04740, Tp5g05040, Tp5g05650, Tp5g05780, Tp5g06010, Tp5g06090, Tp5g06820, Tp5g07710, Tp5g07730, Tp5g08480, Tp5g08620, Tp5g08790, Tp5g10210, Tp5g10490, Tp5g10520, Tp5g10560, Tp5g11130,
Tp5g11560, Tp5g12040, Tp5g12600, Tp5g13010, Tp5g13250, Tp5g13390, Tp5g13540, Tp5g14110, Tp5g14180, Tp5g14270, Tp5g14320, Tp5g14530, Tp5g15110, Tp5g15770, Tp5g16000, Tp5g16040, Tp5g16350, Tp5g16860, Tp5g19730, Tp5g22240, Tp5g22250, Tp5g22260, Tp5g22320, Tp5g22600, Tp5g23080,
Tp5g23100, Tp5g23160, Tp5g23170, Tp5g23240, Tp5g23470, Tp5g23930, Tp5g25590, Tp5g25720, Tp5g26670, Tp5g26780, Tp5g26790, Tp5g26800, Tp5g27580, Tp5g28080, Tp5g29300, Tp5g29630, Tp5g29650, Tp5g29900, Tp5g30060, Tp5g30460, Tp5g30540, Tp5g31690, Tp5g32060, Tp5g32630, Tp5g32670,
Tp5g33090, Tp5g33350, Tp5g33410, Tp5g33670, Tp5g34280, Tp5g34550, Tp5g35070, Tp6g00150, Tp6g00530, Tp6g01320, Tp6g01900, Tp6g03090, Tp6g03110, Tp6g03670, Tp6g03680, Tp6g03870, Tp6g03920, Tp6g04310, Tp6g04770, Tp6g04940, Tp6g05290, Tp6g06730, Tp6g06760, Tp6g06840, Tp6g07740,
Tp6g08070, Tp6g08460, Tp6g08650, Tp6g10790, Tp6g10880, Tp6g11960, Tp6g12210, Tp6g12400, Tp6g12410, Tp6g13070, Tp6g13170, Tp6g13830, Tp6g14320, Tp6g14660, Tp6g14960, Tp6g15340, Tp6g15430, Tp6g16570, Tp6g16970, Tp6g17340, Tp6g18530, Tp6g18860, Tp6g18940, Tp6g19070, Tp6g19310,
Tp6g19800, Tp6g20420, Tp6g20430, Tp6g20840, Tp6g21280, Tp6g21530, Tp6g21770, Tp6g22000, Tp6g22030, Tp6g22060, Tp6g22160, Tp6g23190, Tp6g23570, Tp6g23950, Tp6g24190, Tp6g24270, Tp6g24370, Tp6g24920, Tp6g25490, Tp6g25510, Tp6g25540, Tp6g25780, Tp6g26020, Tp6g26370, Tp6g26820,
Tp6g27450, Tp6g27530, Tp6g27610, Tp6g27900, Tp6g28570, Tp6g28830, Tp6g28940, Tp6g29470, Tp6g30070, Tp6g30150, Tp6g30160, Tp6g30530, Tp6g30860, Tp6g30940, Tp6g31440, Tp6g31750, Tp6g32080, Tp6g32220, Tp6g32920, Tp6g34070, Tp6g34170, Tp6g34180, Tp6g34720, Tp6g34790, Tp6g35020,
Tp6g35860, Tp6g35940, Tp6g36190, Tp6g36540, Tp6g36970, Tp6g37820, Tp6g37980, Tp6g39330, Tp6g39700, Tp6g39990, Tp6g40800, Tp6g41160, Tp6g41170, Tp7g00130, Tp7g00320, Tp7g00440, Tp7g00630, Tp7g01020, Tp7g01170, Tp7g01520, Tp7g01670, Tp7g02080, Tp7g02440, Tp7g03500, Tp7g03860,
Tp7g04200, Tp7g04500, Tp7g05190, Tp7g05720, Tp7g07190, Tp7g07410, Tp7g10980, Tp7g12340, Tp7g12790, Tp7g12950, Tp7g13800, Tp7g13820, Tp7g14590, Tp7g14660, Tp7g14670, Tp7g15770, Tp7g16460, Tp7g16720, Tp7g17280, Tp7g17590, Tp7g18560, Tp7g20180, Tp7g20670, Tp7g20770, Tp7g20940,
Tp7g21100, Tp7g21150, Tp7g21470, Tp7g21490, Tp7g21520, Tp7g21670, Tp7g22050, Tp7g22530, Tp7g22960, Tp7g23300, Tp7g23540, Tp7g23590, Tp7g24220, Tp7g24420, Tp7g24590, Tp7g24850, Tp7g25630, Tp7g26020, Tp7g27150, Tp7g27540, Tp7g28080, Tp7g28410, Tp7g28800, Tp7g29010, Tp7g29410,
Tp7g29480, Tp7g29520, Tp7g29540, Tp7g29800, Tp7g30790, Tp7g30930, Tp7g31130, Tp7g31180, Tp7g31600, Tp7g31970, Tp7g32250, Tp7g32910, Tp7g33010, Tp7g33020, Tp7g33030, Tp7g33590, Tp7g33680, Tp7g34140, Tp7g34270, Tp7g34730, Tp7g35110, Tp7g35430, Tp7g35620, Tp7g35770, Tp7g35870,
Tp7g35990, Tp7g36600, Tp7g36930, Tp7g37050, Tp7g37190, Tp7g37410, Tp7g37440, Tp7g37480
